DTTP biosynthesis in Vagococcus lutrae LBD1

Class: Pyrimidine metabolism. Proteins placed by automatic annotation (unreviewed entries).

Member: thymidylate synthase (EC 2.1.1.45). Genes: thyA (T233_00880, V6QBM6)
  dUMP + (6R)-5,10-methylene-5,6,7,8-tetrahydrofolate = 7,8-dihydrofolate + dTMP [RHEA:12104]
